# Nicotinate and nicotinamide metabolism - Pelecanus crispus (Dalmatian pelican)
KEGG pathway pcri00760
Organism: Pelecanus crispus (Dalmatian pelican) (Eukaryotes > Animals > Birds > other Neoaves)
Projected from a reference pathway through KEGG orthologs, so not all of it need apply to this organism.
Class: Metabolism > Metabolism of cofactors and vitamins

[Reactions]
* Nicotinate D-ribonucleotide <=> Deamino-NAD+. ATP + Nicotinate D-ribonucleotide <=> Diphosphate + Deamino-NAD+ (R03005, EC 2.7.7.1, 2.7.7.18). Catalysed by nicotinamide mononucleotide adenylyltransferase: NMNAT1 (104035769), NMNAT3 (104038163), NMNAT2 (104038558).
* Deamino-NAD+ => NAD+. ATP + Deamino-NAD+ + L-Glutamine + H2O <=> AMP + Diphosphate + NAD+ + L-Glutamate (R00257, EC 6.3.5.1). Catalysed by NAD+ synthase (glutamine-hydrolysing): NADSYN1 (104028518).
* Nicotinate D-ribonucleotide => Nicotinate D-ribonucleoside. Nicotinate D-ribonucleotide + H2O <=> Nicotinate D-ribonucleoside + Orthophosphate (R03346, EC 3.1.3.5). Catalysed by 5'-nucleotidase: NT5C (104024373), NT5C2 (104024636), NT5C1A (104025400), NT5C1B (104025871), NT5M (104032251), 104038609.
* Nicotinate D-ribonucleoside <=> Nicotinate. Nicotinate D-ribonucleoside + Orthophosphate <=> Nicotinate + alpha-D-Ribose 1-phosphate + H+ (R02295, EC 2.4.2.1). Catalysed by purine-nucleoside phosphorylase: PNP (104033712).
* Nicotinate D-ribonucleoside => Nicotinate D-ribonucleotide. Nicotinate D-ribonucleotide + ADP <=> Nicotinate D-ribonucleoside + ATP (R03347, EC 2.7.1.173). Catalysed by nicotinamide/nicotinate riboside kinase: 104026244, NMRK2 (104029638), NMRK1 (104030100).
* Deamino-NAD+ => Nicotinate D-ribonucleotide. Deamino-NAD+ + H2O <=> AMP + Nicotinate D-ribonucleotide (R03004, EC 3.6.1.22, 3.6.1.9). Catalysed by ectonucleotide pyrophosphatase/phosphodiesterase family member 1/3: ENPP1 (104029401), ENPP3 (104034897); NAD+ diphosphatase: NUDT12 (104023702), NUDT13 (104032660).
* NAD+ => Nicotinamide. NAD+ + H2O <=> Nicotinamide + ADP-ribose (R00102, EC 3.2.2.6). Catalysed by ADP-ribosyl cyclase 1: CD38 (104026992); ADP-ribosyl cyclase 2: BST1 (104030339); NAD(+) hydrolase SARM1: SARM1 (104029490).
* 1-Methylnicotinamide => N1-Methyl-4-pyridone-5-carboxamide. 1-Methylnicotinamide + Oxygen + H2O <=> N1-Methyl-4-pyridone-5-carboxamide + Hydrogen peroxide + H+ (R04085, EC 1.2.3.1). Catalysed by aldehyde oxidase: AOX1 (104029512).
* 1-Methylnicotinamide => N1-Methyl-2-pyridone-5-carboxamide. 1-Methylnicotinamide + Oxygen + H2O <=> N1-Methyl-2-pyridone-5-carboxamide + Hydrogen peroxide + H+ (R08408, EC 1.2.3.1). Catalysed by aldehyde oxidase: AOX1.
* NAD+ => Nicotinamide D-ribonucleotide. NAD+ + H2O <=> AMP + Nicotinamide D-ribonucleotide (R00103, EC 3.6.1.22, 3.6.1.9). Catalysed by ectonucleotide pyrophosphatase/phosphodiesterase family member 1/3: ENPP1, ENPP3; NAD+ diphosphatase: NUDT12, NUDT13.
* Nicotinamide D-ribonucleotide <=> NAD+. ATP + Nicotinamide D-ribonucleotide <=> Diphosphate + NAD+ (R00137, EC 2.7.7.1, 2.7.7.18). Catalysed by nicotinamide mononucleotide adenylyltransferase: NMNAT1, NMNAT3, NMNAT2.
* NAD+ => NADP+. ATP + NAD+ <=> ADP + NADP+ (R00104, EC 2.7.1.23). Catalysed by NAD+ kinase: NADK (104025052), NADK2 (104030829).
* NADP+ => Nicotinamide. NADP+ + Nicotinate <=> Nicotinamide + Nicotinic acid adenine dinucleotide phosphate (R00119, EC 2.4.99.20). Catalysed by ADP-ribosyl cyclase 1: CD38; ADP-ribosyl cyclase 2: BST1.
* NAD+ => Nicotinamide. NAD+ + Histone N6-acetyl-L-lysine + H2O <=> Nicotinamide + Histone-L-lysine + O-Acetyl-ADP-ribose + H+ (R10633, EC 2.3.1.286). Catalysed by NAD-dependent protein deacetylase sirtuin 1: SIRT1 (104030674); NAD-dependent protein deacetylase sirtuin 3: SIRT3 (104035100); NAD-dependent protein deacetylase/lipoamidase sirtuin 4: SIRT4 (104032626); NAD-dependent protein deacetylase sirtuin 5: SIRT5 (104034383); NAD-dependent protein deacetylase sirtuin 6: SIRT6 (104024538); NAD-dependent protein deacetylase sirtuin 7: SIRT7 (104023707).
* NAD+ => Nicotinamide. NAD+ + Protein N6-acetyl-L-lysine + H2O <=> Nicotinamide + Protein lysine + O-Acetyl-ADP-ribose + H+ (R10634, EC 2.3.1.286). Catalysed by NAD-dependent protein deacetylase sirtuin 1: SIRT1; NAD-dependent protein deacetylase sirtuin 3: SIRT3; NAD-dependent protein deacetylase/lipoamidase sirtuin 4: SIRT4; NAD-dependent protein deacetylase sirtuin 5: SIRT5; NAD-dependent protein deacetylase sirtuin 6: SIRT6; NAD-dependent protein deacetylase sirtuin 7: SIRT7.
* NAD+ <=> NADP+. NADPH + NAD+ + H+ <=> NADP+ + NADH + H+ (R13176, EC 7.1.1.1). Catalysed by proton-translocating NAD(P)+ transhydrogenase: NNT (104028033).
* Nicotinamide D-ribonucleotide <=> Nicotinamide. Nicotinamide D-ribonucleotide + Diphosphate <=> Nicotinamide + 5-Phospho-alpha-D-ribose 1-diphosphate (R01271, EC 2.4.2.12). Catalysed by nicotinamide phosphoribosyltransferase: NAMPT (104029070).
* Nicotinamide D-ribonucleotide => Nicotinamide-beta-riboside. Nicotinamide D-ribonucleotide + H2O <=> Nicotinamide-beta-riboside + Orthophosphate (R02323, EC 3.1.3.5). Catalysed by 5'-nucleotidase: NT5C, NT5C2, NT5C1A, NT5C1B, NT5M, 104038609.
* Nicotinamide-beta-riboside <=> Nicotinamide. Nicotinamide-beta-riboside + Orthophosphate <=> Nicotinamide + alpha-D-Ribose 1-phosphate (R02294, EC 2.4.2.1). Catalysed by purine-nucleoside phosphorylase: PNP.
* Nicotinamide-beta-riboside => Nicotinamide D-ribonucleotide. ATP + Nicotinamide-beta-riboside <=> ADP + Nicotinamide D-ribonucleotide (R02324, EC 2.7.1.22). Catalysed by nicotinamide/nicotinate riboside kinase: 104026244, NMRK2, NMRK1.
